Organism: Cytobacillus oceanisediminis. Proteins placed by automatic annotation (unreviewed entries).

Sub-pathway: L-threonine from L-aspartate
Step 1 of 5: aspartate kinase (EC 2.7.2.4). Genes: IQ19_03723 (A0A562JLG9), IQ19_03448 (A0A562JNV8), IQ19_02360 (A0A562JW29)
  L-aspartate + ATP = 4-phospho-L-aspartate + ADP [RHEA:23776]
Step 2 of 5: aspartate-semialdehyde dehydrogenase (EC 1.2.1.11). Genes: asd (IQ19_02359, A0A562JW60)
  L-aspartate 4-semialdehyde + phosphate + NADP(+) = 4-phospho-L-aspartate + NADPH + H(+) [RHEA:24284]
Step 3 of 5: homoserine dehydrogenase (EC 1.1.1.3). Genes: IQ19_05385 (A0A562J4W2), IQ19_04849 (A0A562J8Y9), IQ19_01242 (A0A562K420)
  L-homoserine + NADP(+) = L-aspartate 4-semialdehyde + NADPH + H(+) [RHEA:15761]
Step 4 of 5: homoserine kinase (EC 2.7.1.39). Genes: thrB (IQ19_01244, A0A562K436)
  L-homoserine + ATP = O-phospho-L-homoserine + ADP + H(+) [RHEA:13985]
Step 5 of 5: threonine synthase (EC 4.2.3.1). Genes: IQ19_01243 (A0A562K425)
  O-phospho-L-homoserine + H2O = L-threonine + phosphate [RHEA:10840]

Pathway: L-threonine biosynthesis (amino-acid biosynthesis) in Cytobacillus oceanisediminis.
